One subsystem of Gut microbiome atlas model msp_1277, a genome-scale metabolic model of unclassified Acidaminococcus (metagenomic species pangenome msp_1277): 5 reactions.
The model file names no subsystems; reactions are grouped by the subsystem or pathway that their identifiers have in BiGG, VMH, KEGG or MetaCyc, so a group may be only a fragment of its pathway.

- 2 H2O + NAD + Glucurone -> NADH + 3 H+ + D-Glucarate in the cytosol. D-Glucuronolactone:NAD+ oxidoreductase (EC 1.2.1.3), no gene assigned.
- D-Glucarate -> H2O + 5-Dehydro-4-deoxy-D-glucarate in the cytosol. D-Glucarate hydro-lyase (EC 4.2.1.40), no gene assigned.
- D-Glucarate -> H2O + 2-Dehydro-3-deoxy-D-glucarate in the cytosol. D-glucarate hydro-lyase (EC 4.2.1.40), no gene assigned.
- D-Mucic acid -> H2O + 5-Dehydro-4-deoxy-D-glucarate in the cytosol. D-galactarate hydro-lyase (EC 4.2.1.42), no gene assigned.
- H2O + L-Galactose 1-phosphate -> Phosphate + H+ + L-Galactose in the cytosol. rxn07489 (EC 3.1.3.-), no gene assigned.

Subsystem: Ascorbate and aldarate metabolism